Cell cycle organisation > organellar DNA replication > RNA primer removal > plastidial RNA exonuclease
Arabidopsis thaliana, MapMan bin assignment (PLAZA 5.0)

Identifier: 13.5.6.1
Parent bin: Cell cycle organisation > organellar DNA replication > RNA primer removal

Genes assigned to this bin (1):
- AT1G34380 (5'-3' exonuclease family protein)
